CTP biosynthesis via salvage pathway in Limosilactobacillus ingluviei

Class: Pyrimidine metabolism. Proteins placed by automatic annotation (unreviewed entries).

Sub-pathway: CTP from cytidine
Step 1 of 3: uridine/cytidine kinase (EC 2.7.1.48). Genes: udk (IV41_GL001611, A0A0R2H3Z4)
  uridine + ATP = UMP + ADP + H(+) [RHEA:16825]
  cytidine + ATP = CMP + ADP + H(+) [RHEA:24674]
